Clusters of the STRING functional association network
Organism: Cajanus cajan

Mixed, incl. Xyloglucan fucosyltransferase, and Neprosin: KK1_049751, KK1_048619, KK1_027526, KK1_026979, KK1_025649, KK1_024331, KK1_000068, KK1_000069, KK1_024198, KK1_022501, KK1_005665, KK1_019747
Mixed, incl. Specification of floral organ identity, and Porin, eukaryotic type: KK1_027526, KK1_026979, KK1_025649, KK1_024331, KK1_024198, KK1_022501, KK1_019747
GTP-binding protein Era, and Ribosomal protein S18, conserved site: KK1_044894, KK1_043921, KK1_036899, KK1_023670, KK1_022011
Mixed, incl. BAH domain, and Kinesin complex: KK1_032124, KK1_028911, KK1_015019, KK1_023304, KK1_010290, KK1_021237
At1g76070-like, and Glutamate decarboxylase: KK1_001435, KK1_019392, KK1_012936, KK1_008135, KK1_020228
Mixed, incl. Plant lipid transfer protein / seed storage protein / trypsin-alpha amylase inhibitor domain family, and Transcription factor PRE: KK1_046889, KK1_046105, KK1_045815, KK1_045680, KK1_044886, KK1_044604, KK1_042838, KK1_041568, KK1_041587, KK1_041126, KK1_040908, KK1_040649, KK1_039980, KK1_039710, KK1_037571, KK1_037489, KK1_036725, KK1_035306, KK1_034541, KK1_032892, KK1_031500, KK1_029255, KK1_029260, KK1_028508, KK1_027064, KK1_025424, KK1_024922, KK1_024764, KK1_001097, KK1_001202, KK1_001370, KK1_001551, KK1_001547, KK1_001542, KK1_001567, KK1_002648, KK1_013957, KK1_013996, KK1_023359, KK1_016439, KK1_018077, KK1_018947, KK1_019631, KK1_012133, KK1_008627, KK1_009716, KK1_010254, KK1_010364, KK1_004781, KK1_004888, KK1_005026, KK1_005750, KK1_006052, KK1_007717, KK1_020821, KK1_050588, KK1_050260, KK1_050342
Mostly uncharacterized, incl. Hydrophobic seed protein domain, and Transcription factor PRE: KK1_046889, KK1_046105, KK1_045815, KK1_045680, KK1_044886, KK1_042838, KK1_041587, KK1_041126, KK1_040908, KK1_040649, KK1_039980, KK1_039710, KK1_037571, KK1_037489, KK1_036725, KK1_035306, KK1_032892, KK1_031500, KK1_029255, KK1_029260, KK1_028508, KK1_027064, KK1_025424, KK1_024764, KK1_001097, KK1_001202, KK1_001370, KK1_001551, KK1_001547, KK1_001567, KK1_002648, KK1_013957, KK1_013996, KK1_023359, KK1_018947, KK1_019631, KK1_012133, KK1_008627, KK1_009716, KK1_010254, KK1_010364, KK1_004781, KK1_004888, KK1_006052, KK1_007717, KK1_020821, KK1_050260, KK1_050342
Mostly uncharacterized, incl. Hydrophobic seed protein domain, and Transcription factor PRE: KK1_046889, KK1_046105, KK1_045815, KK1_044886, KK1_042838, KK1_041587, KK1_041126, KK1_040908, KK1_040649, KK1_039980, KK1_039710, KK1_037489, KK1_036725, KK1_035306, KK1_032892, KK1_031500, KK1_029260, KK1_028508, KK1_025424, KK1_024764, KK1_001097, KK1_001202, KK1_001370, KK1_001551, KK1_001567, KK1_002648, KK1_013957, KK1_013996, KK1_023359, KK1_019631, KK1_012133, KK1_008627, KK1_009716, KK1_010254, KK1_010364, KK1_004781, KK1_004888, KK1_006052, KK1_007717, KK1_020821, KK1_050260, KK1_050342
Mostly uncharacterized, incl. Hydrophobic seed protein domain, and Transcription factor PRE: KK1_046889, KK1_046105, KK1_045815, KK1_042838, KK1_041126, KK1_040908, KK1_040649, KK1_039710, KK1_036725, KK1_035306, KK1_031500, KK1_029260, KK1_028508, KK1_025424, KK1_024764, KK1_001097, KK1_001202, KK1_001370, KK1_001567, KK1_002648, KK1_013996, KK1_023359, KK1_019631, KK1_012133, KK1_008627, KK1_010254, KK1_004781, KK1_004888, KK1_020821, KK1_050260, KK1_050342
Mostly uncharacterized, incl. Regulation of nucleus size, and Transcription factor PRE: KK1_046105, KK1_042838, KK1_036725, KK1_029260, KK1_028508, KK1_025424, KK1_024764, KK1_001370, KK1_002648, KK1_013996, KK1_023359, KK1_010254, KK1_004781, KK1_004888, KK1_020821, KK1_050342
Mixed, incl. Regulation of nucleus size, and Transcription factor PRE: KK1_046105, KK1_042838, KK1_036725, KK1_025424, KK1_001370, KK1_023359, KK1_010254, KK1_004781, KK1_004888, KK1_020821
Mixed, incl. Regulation of nucleus size, and Protein of unknown function DUF1195: KK1_042838, KK1_025424, KK1_023359, KK1_010254, KK1_004888
Mixed, incl. D-mannose binding lectin, and Cell wall disassembly: KK1_046889, KK1_045815, KK1_041126, KK1_040908, KK1_039710, KK1_035306, KK1_031500, KK1_001097, KK1_001202, KK1_001567, KK1_019631, KK1_012133, KK1_008627, KK1_050260
Mixed, incl. Negative regulation of DNA methylation, and D-mannose binding lectin: KK1_045815, KK1_041126, KK1_040908, KK1_039710, KK1_031500, KK1_008627
Mixed, incl. Fatty acyl-CoA reductase, C-terminal, and Non-specific lipid-transfer protein type 2: KK1_035306, KK1_001202, KK1_001567, KK1_019631, KK1_050260
Mostly uncharacterized, incl. Protein BIC, and Defense response to Gram-positive bacterium: KK1_044886, KK1_041587, KK1_039980, KK1_037489, KK1_032892, KK1_001551, KK1_013957, KK1_009716, KK1_010364, KK1_006052, KK1_007717
Mixed, incl. Protein of unknown function (DUF642), and B-cell receptor-associated protein 29/31: KK1_044886, KK1_039980, KK1_032892, KK1_009716, KK1_006052
Aminoacyl-tRNA synthetase, and Amidase: KK1_049758, KK1_049819, KK1_043021, KK1_042412, KK1_040350, KK1_038096, KK1_035614, GATA, KK1_029283, KK1_027797, KK1_026739, KK1_026250, KK1_026227, KK1_024661, KK1_024333, KK1_001575, KK1_002997, KK1_003859, KK1_004381, KK1_004387, KK1_004565, KK1_014330, KK1_014623, KK1_014971, KK1_022969, KK1_015874, KK1_015876, KK1_016005, KK1_016070, KK1_016169, KK1_016465, KK1_019602, KK1_019705, KK1_012360, KK1_012399, KK1_012401, KK1_013036, KK1_013476, KK1_021570, KK1_021634, KK1_021664, KK1_022008, KK1_010991, KK1_004952, KK1_005572, KK1_007018, KK1_007857, KK1_008186, KK1_020297, KK1_020304, KK1_050423
Aminoacyl-tRNA synthetase: KK1_049819, KK1_043021, KK1_042412, KK1_038096, KK1_035614, KK1_027797, KK1_026739, KK1_026250, KK1_026227, KK1_024333, KK1_002997, KK1_003859, KK1_004381, KK1_004387, KK1_004565, KK1_014330, KK1_014623, KK1_014971, KK1_015874, KK1_015876, KK1_016070, KK1_016465, KK1_019602, KK1_019705, KK1_012360, KK1_012399, KK1_012401, KK1_013036, KK1_013476, KK1_021570, KK1_021634, KK1_021664, KK1_022008, KK1_010991, KK1_004952, KK1_005572, KK1_007018, KK1_008186, KK1_020297, KK1_020304, KK1_050423
Mixed, incl. O-linked glycosylation of mucins, and Hydrophobic seed protein domain: KK1_045680, KK1_037571, KK1_029255, KK1_027064, KK1_001547, KK1_018947
Cytosolic tRNA aminoacylation, and Aminoacyl-tRNA synthetase, class Ia: KK1_049819, KK1_038096, KK1_035614, KK1_027797, KK1_026739, KK1_026250, KK1_026227, KK1_024333, KK1_002997, KK1_003859, KK1_004387, KK1_004565, KK1_014623, KK1_014971, KK1_015874, KK1_015876, KK1_016070, KK1_016465, KK1_019602, KK1_019705, KK1_012360, KK1_012399, KK1_012401, KK1_013036, KK1_013476, KK1_021570, KK1_021634, KK1_021664, KK1_022008, KK1_010991, KK1_004952, KK1_005572, KK1_007018, KK1_008186, KK1_020304, KK1_050423
Mixed, incl. Defense response to Gram-positive bacterium, and Protein of unknown function DUF1195: KK1_044604, KK1_041568, KK1_024922, KK1_018077, KK1_005026, KK1_050588
Mixed, incl. Protein of unknown function DUF1195, and MCU family: KK1_044170, KK1_037842, KK1_033957, KK1_000177, KK1_000489, KK1_019181, KK1_013521, KK1_009748, KK1_011113, KK1_048182
Cytosolic tRNA aminoacylation: KK1_049819, KK1_026739, KK1_026250, KK1_026227, KK1_024333, KK1_003859, KK1_004387, KK1_004565, KK1_014971, KK1_015874, KK1_015876, KK1_016070, KK1_016465, KK1_012401, KK1_013476, KK1_021570, KK1_021634, KK1_021664, KK1_010991, KK1_004952, KK1_008186
Mixed, incl. Protein of unknown function DUF1195, and MCU family: KK1_044170, KK1_033957, KK1_019181, KK1_009748, KK1_011113
Mixed, incl. O-linked glycosylation of mucins, and PADRE domain: KK1_044786, KK1_044624, KK1_014573, KK1_017055, KK1_005643, KK1_007820
Mixed, incl. Wound-induced protein, and Hydrophobic seed protein domain: KK1_044518, KK1_035105, KK1_001553, KK1_001600, KK1_005559
Selenoamino acid metabolism, and Methionyl/Leucyl tRNA synthetase: KK1_049819, KK1_026250, KK1_003859, KK1_004387, KK1_004565, KK1_015874, KK1_015876, KK1_016465, KK1_012401, KK1_013476, KK1_021570, KK1_021634, KK1_021664, KK1_010991, KK1_004952, KK1_008186
Mixed, incl. Anaphase-promoting complex subunit 15, and Lipid-binding: KK1_046519, KK1_045265, KK1_025750, KK1_004560, KK1_008816
Cytosolic tRNA aminoacylation: KK1_049819, KK1_003859, KK1_015874, KK1_015876, KK1_013476, KK1_021570, KK1_021634, KK1_021664, KK1_010991, KK1_004952
Mixed, incl. Transcription factor PRE, and Protein of unknown function (DUF642): KK1_034164, KK1_032444, KK1_029459, KK1_025572, KK1_015021
Mostly uncharacterized, incl. mTERF, and X-domain of DnaJ-containing: KK1_042135, KK1_041755, KK1_036887, KK1_033788, KK1_029913, KK1_024762, KK1_003906, KK1_004370, KK1_016437, KK1_017356, KK1_018079, KK1_009396, KK1_049030
Mixed, incl. mTERF, and X-domain of DnaJ-containing: KK1_041755, KK1_033788, KK1_003906, KK1_004370, KK1_016437, KK1_049030
Mixed, incl. O-linked glycosylation of mucins, and Lipid-binding: KK1_042135, KK1_036887, KK1_029913, KK1_024762, KK1_018079, KK1_009396
tRNA synthetases class I (E and Q), anti-codon binding domain, and Isoleucine-tRNA ligase: KK1_049819, KK1_003859, KK1_013476, KK1_021634, KK1_021664
Mixed, incl. Wound-induced protein, and Hydrophobic seed protein domain: KK1_043082, KK1_035511, KK1_026878, KK1_001543, KK1_022454
Mixed, incl. Plant protein of unknown function, and Protein of unknown function DUF1666: KK1_048548, KK1_045676, KK1_044780, KK1_042592, KK1_041571, KK1_037848, KK1_033885, KK1_033783, KK1_033786, KK1_031172, KK1_030429, KK1_029731, KK1_026856, KK1_025596, KK1_025501, KK1_001707, KK1_002519, KK1_003359, KK1_014348, KK1_015373, KK1_016549, KK1_018409, KK1_012793, KK1_022457, KK1_009394, KK1_007338, KK1_007755, KK1_007919, KK1_020806, KK1_048175, KK1_049710
Mixed, incl. Protein of unknown function DUF1666, and Plant non-specific lipid-transfer protein/Par allergen: KK1_045676, KK1_044780, KK1_037848, KK1_033783, KK1_033786, KK1_030429, KK1_029731, KK1_026856, KK1_025501, KK1_001707, KK1_002519, KK1_003359, KK1_014348, KK1_016549, KK1_018409, KK1_012793, KK1_009394, KK1_007755, KK1_007919, KK1_020806, KK1_048175, KK1_049710
Mostly uncharacterized, incl. Protein of unknown function DUF1666, and Plant non-specific lipid-transfer protein/Par allergen: KK1_045676, KK1_044780, KK1_033786, KK1_030429, KK1_029731, KK1_026856, KK1_025501, KK1_001707, KK1_002519, KK1_003359, KK1_014348, KK1_018409, KK1_012793, KK1_007919, KK1_020806, KK1_048175
Mixed, incl. Protein of unknown function DUF1666, and Wall-associated receptor kinase galacturonan-binding: KK1_045676, KK1_030429, KK1_029731, KK1_026856, KK1_003359, KK1_014348, KK1_018409, KK1_012793, KK1_007919, KK1_020806
